Organism: Nocardia terpenica. Proteins placed by automatic annotation (unreviewed entries).

Member: enoyl-[acyl-carrier-protein] reductase (NADH) (EC 1.3.1.9). Genes: AWN90_20130 (A0A161Z6M2)
  a 2,3-saturated acyl-[ACP] + NAD(+) = a (2E)-enoyl-[ACP] + NADH + H(+) [RHEA:10240]
  a 2,3-saturated acyl-CoA + NAD(+) = a (2E)-enoyl-CoA + NADH + H(+) [RHEA:18177]
Member: enoyl-[acyl-carrier-protein] reductase (NADH) (EC 1.3.1.9). Genes: AWN90_27180 (A0A164LK43)
  a 2,3-saturated acyl-CoA + NAD(+) = a (2E)-enoyl-CoA + NADH + H(+) [RHEA:18177]
  a 2,3-saturated acyl-[ACP] + NAD(+) = a (2E)-enoyl-[ACP] + NADH + H(+) [RHEA:10240]
Member: beta-ketoacyl-[acyl-carrier-protein] synthase I (EC 2.3.1.41). Genes: AWN90_15125 (A0A164I3H6)
  (3Z)-decenoyl-[ACP] + malonyl-[ACP] + H(+) = 3-oxo-(5Z)-dodecenoyl-[ACP] + holo-[ACP] + CO2 [RHEA:54940]
  a fatty acyl-[ACP] + malonyl-[ACP] + H(+) = a 3-oxoacyl-[ACP] + holo-[ACP] + CO2 [RHEA:22836]
Other members. Genes: AWN90_17900 (A0A161WED3), AWN90_35895 (A0A161XFY6), AWN90_26915 (A0A161XG50), AWN90_29490 (A0A161XJJ8), AWN90_20190 (A0A161Z6N1), AWN90_15120 (A0A164I3G5), AWN90_35890 (A0A164LEB7), AWN90_35955 (A0A164LEP0), AWN90_26910 (A0A164LIG2), AWN90_18850 (A0A164PDZ1)

Pathway: mycolic acid biosynthesis (lipid metabolism) in Nocardia terpenica.
